Organism: Maritimibacter alkaliphilus HTCC2654. Proteins placed by automatic annotation (unreviewed entries).

Member: long-chain-acyl-CoA dehydrogenase (EC 1.3.8.8); medium-chain acyl-CoA dehydrogenase (EC 1.3.8.7). Genes: RB2654_12424 (A3VCL0)
  a long-chain 2,3-saturated fatty acyl-CoA + oxidized [electron-transfer flavoprotein] + H(+) = a long-chain (2E)-enoyl-CoA + reduced [electron-transfer flavoprotein] [RHEA:17721]
  a medium-chain 2,3-saturated fatty acyl-CoA + oxidized [electron-transfer flavoprotein] + H(+) = a medium-chain (2E)-enoyl-CoA + reduced [electron-transfer flavoprotein] [RHEA:14477]
Member: 3-hydroxyacyl-CoA dehydrogenase (EC 1.1.1.35). Genes: RB2654_20533 (A3VAR7), RB2654_17611 (A3VC27), RB2654_12414 (A3VCK8), RB2654_07696 (A3VIL7), RB2654_01845 (A3VJV8)
  a (3S)-3-hydroxyacyl-CoA + NAD(+) = a 3-oxoacyl-CoA + NADH + H(+) [RHEA:22432]
Other members. Genes: RB2654_21308 (A3VKK9)

Pathway: fatty acid beta-oxidation (lipid metabolism) in Maritimibacter alkaliphilus HTCC2654.
